XMP biosynthesis via salvage pathway in Levilactobacillus bambusae

Class: Purine metabolism. Proteins placed by automatic annotation (unreviewed entries).

Sub-pathway: XMP from xanthine
Step 1 of 1: xanthine phosphoribosyltransferase (EC 2.4.2.22). Genes: xpt (DCM90_03060, A0A2V1MYV2)
  XMP + diphosphate = xanthine + 5-phospho-alpha-D-ribose 1-diphosphate [RHEA:10800]
